MapMan bin: Amino acid metabolism > biosynthesis > glutamate family > glutamate-derived amino acids > arginine > carbamoyl phosphate synthetase heterodimer
Species: Marchantia polymorpha
Database: MapMan bin assignment (PLAZA 5.0)
Identifier: 4.1.1.1.2.1
Parent bin: Amino acid metabolism > biosynthesis > glutamate family > glutamate-derived amino acids > arginine
Child terms with annotated genes: Amino acid metabolism > biosynthesis > glutamate family > glutamate-derived amino acids > arginine > carbamoyl phosphate synthetase heterodimer > large subunit (1); Amino acid metabolism > biosynthesis > glutamate family > glutamate-derived amino acids > arginine > carbamoyl phosphate synthetase heterodimer > small subunit (1)

Amino acid metabolism > biosynthesis > glutamate family > glutamate-derived amino acids > arginine > carbamoyl phosphate synthetase heterodimer > large subunit (1):
Mapoly0126s0034

Amino acid metabolism > biosynthesis > glutamate family > glutamate-derived amino acids > arginine > carbamoyl phosphate synthetase heterodimer > small subunit (1):
Mapoly0008s0155
